Organism: Rattus norvegicus (translated from human by orthology)
Modification: phosphorylation
Evidence: text mining, prediction, high-throughput screens or automatic expansion of pathway diagrams; not curated as such by hand; the effect may be indirect

Proteins and sites reported downstream:
Eif2s1: Ser52 [REACH; PMID 28188847]

Upstream protein: Npy4r
Protein name: Neuropeptide Y receptor type 4